Organism: Pisum sativum
Source: MapMan bin assignment (PLAZA 5.0)

Genes assigned to this bin (2):
- Psat5g303120
- Psat6g066000

MapMan bin: DNA damage response > base excision repair (BER) > formamidopyrimidine-DNA glycosylase (FPG1)
Identifier: 14.5.1
Parent bin: DNA damage response > base excision repair (BER)
